A KEGG organism pathway
Organism: Coccinella septempunctata (seven-spotted ladybird) (Eukaryotes > Animals > Insects > Coleoptera)
Genes are placed on KEGG's reference pathway by orthology. The organism may not use every step.

Reaction sequence 1
1. Acetyl-[acyl-carrier protein] + Malonyl-[acyl-carrier protein] => Acetoacetyl-[acp]. Acetyl-[acyl-carrier protein] + Malonyl-[acyl-carrier protein] <=> Acetoacetyl-[acp] + CO2 + Acyl-carrier protein (R04355, EC 2.3.1.179, 2.3.1.85). Catalysed by fatty acid synthase, animal type: 123308581, 123309761, 123318444, 123320890, 123320891, 123321139, 123322789; 3-oxoacyl-[acyl-carrier-protein] synthase II: 123313007.
2. Acetoacetyl-[acp] <=> (3R)-3-Hydroxybutanoyl-[acyl-carrier protein]. (3R)-3-Hydroxybutanoyl-[acyl-carrier protein] + NADP+ <=> Acetoacetyl-[acp] + NADPH + H+ (R04533, EC 2.3.1.85). Catalysed by fatty acid synthase, animal type: 123308581, 123309761, 123318444, 123320890, 123320891, 123321139, 123322789.
3. (3R)-3-Hydroxybutanoyl-[acyl-carrier protein] <=> But-2-enoyl-[acyl-carrier protein]. (3R)-3-Hydroxybutanoyl-[acyl-carrier protein] <=> But-2-enoyl-[acyl-carrier protein] + H2O (R04428, EC 2.3.1.85). Catalysed by fatty acid synthase, animal type: 123308581, 123309761, 123318444, 123320890, 123320891, 123321139, 123322789.
4. But-2-enoyl-[acyl-carrier protein] <=> Butyryl-[acp]. Butyryl-[acp] + NADP+ <=> But-2-enoyl-[acyl-carrier protein] + NADPH + H+ (R04430, EC 2.3.1.85, 1.3.1.-). Catalysed by fatty acid synthase, animal type: 123308581, 123309761, 123318444, 123320890, 123320891, 123321139, 123322789; mitochondrial enoyl-[acyl-carrier protein] reductase / trans-2-enoyl-CoA reductase: 123316730.
5. Butyryl-[acp] + Malonyl-[acyl-carrier protein] => 3-Oxohexanoyl-[acp]. Butyryl-[acp] + Malonyl-[acyl-carrier protein] <=> 3-Oxohexanoyl-[acp] + CO2 + Acyl-carrier protein (R04952, EC 2.3.1.179, 2.3.1.85). Catalysed by fatty acid synthase, animal type: 123308581, 123309761, 123318444, 123320890, 123320891, 123321139, 123322789; 3-oxoacyl-[acyl-carrier-protein] synthase II: 123313007.
6. 3-Oxohexanoyl-[acp] <=> (3R)-3-Hydroxyhexanoyl-[acyl-carrier protein]. (3R)-3-Hydroxyhexanoyl-[acyl-carrier protein] + NADP+ <=> 3-Oxohexanoyl-[acp] + NADPH + H+ (R04953, EC 2.3.1.85). Catalysed by fatty acid synthase, animal type: 123308581, 123309761, 123318444, 123320890, 123320891, 123321139, 123322789.
7. (3R)-3-Hydroxyhexanoyl-[acyl-carrier protein] <=> trans-Hex-2-enoyl-[acp]. (3R)-3-Hydroxyhexanoyl-[acyl-carrier protein] <=> trans-Hex-2-enoyl-[acp] + H2O (R04954, EC 2.3.1.85). Catalysed by fatty acid synthase, animal type: 123308581, 123309761, 123318444, 123320890, 123320891, 123321139, 123322789.
8. trans-Hex-2-enoyl-[acp] <=> Hexanoyl-[acp]. Hexanoyl-[acp] + NADP+ <=> trans-Hex-2-enoyl-[acp] + NADPH + H+ (R04956, EC 2.3.1.85, 1.3.1.-). Catalysed by fatty acid synthase, animal type: 123308581, 123309761, 123318444, 123320890, 123320891, 123321139, 123322789; mitochondrial enoyl-[acyl-carrier protein] reductase / trans-2-enoyl-CoA reductase: 123316730.
9. Hexanoyl-[acp] + Malonyl-[acyl-carrier protein] => 3-Oxooctanoyl-[acp]. Hexanoyl-[acp] + Malonyl-[acyl-carrier protein] <=> 3-Oxooctanoyl-[acp] + CO2 + Acyl-carrier protein (R04957, EC 2.3.1.179, 2.3.1.85). Catalysed by fatty acid synthase, animal type: 123308581, 123309761, 123318444, 123320890, 123320891, 123321139, 123322789; 3-oxoacyl-[acyl-carrier-protein] synthase II: 123313007.
10. 3-Oxooctanoyl-[acp] <=> (3R)-3-Hydroxyoctanoyl-[acyl-carrier protein]. (3R)-3-Hydroxyoctanoyl-[acyl-carrier protein] + NADP+ <=> 3-Oxooctanoyl-[acp] + NADPH + H+ (R04536, EC 2.3.1.85). Catalysed by fatty acid synthase, animal type: 123308581, 123309761, 123318444, 123320890, 123320891, 123321139, 123322789.
11. (3R)-3-Hydroxyoctanoyl-[acyl-carrier protein] <=> trans-Oct-2-enoyl-[acp]. (3R)-3-Hydroxyoctanoyl-[acyl-carrier protein] <=> trans-Oct-2-enoyl-[acp] + H2O (R04537, EC 2.3.1.85). Catalysed by fatty acid synthase, animal type: 123308581, 123309761, 123318444, 123320890, 123320891, 123321139, 123322789.
12. trans-Oct-2-enoyl-[acp] <=> Octanoyl-[acp]. Octanoyl-[acp] + NADP+ <=> trans-Oct-2-enoyl-[acp] + NADPH + H+ (R04959, EC 2.3.1.85, 1.3.1.-). Catalysed by fatty acid synthase, animal type: 123308581, 123309761, 123318444, 123320890, 123320891, 123321139, 123322789; mitochondrial enoyl-[acyl-carrier protein] reductase / trans-2-enoyl-CoA reductase: 123316730.
13. Octanoyl-[acp] + Malonyl-[acyl-carrier protein] => 3-Oxodecanoyl-[acp]. Octanoyl-[acp] + Malonyl-[acyl-carrier protein] <=> 3-Oxodecanoyl-[acp] + CO2 + Acyl-carrier protein (R04960, EC 2.3.1.179, 2.3.1.85). Catalysed by fatty acid synthase, animal type: 123308581, 123309761, 123318444, 123320890, 123320891, 123321139, 123322789; 3-oxoacyl-[acyl-carrier-protein] synthase II: 123313007.
14. 3-Oxodecanoyl-[acp] <=> (3R)-3-Hydroxydecanoyl-[acyl-carrier protein]. (3R)-3-Hydroxydecanoyl-[acyl-carrier protein] + NADP+ <=> 3-Oxodecanoyl-[acp] + NADPH (R04534, EC 2.3.1.85). Catalysed by fatty acid synthase, animal type: 123308581, 123309761, 123318444, 123320890, 123320891, 123321139, 123322789.
15. (3R)-3-Hydroxydecanoyl-[acyl-carrier protein] <=> trans-Dec-2-enoyl-[acp]. (3R)-3-Hydroxydecanoyl-[acyl-carrier protein] <=> trans-Dec-2-enoyl-[acp] + H2O (R04535, EC 2.3.1.85). Catalysed by fatty acid synthase, animal type: 123308581, 123309761, 123318444, 123320890, 123320891, 123321139, 123322789.
16. trans-Dec-2-enoyl-[acp] <=> Decanoyl-[acp]. Decanoyl-[acp] + NADP+ <=> trans-Dec-2-enoyl-[acp] + NADPH + H+ (R04962, EC 2.3.1.85, 1.3.1.-). Catalysed by fatty acid synthase, animal type: 123308581, 123309761, 123318444, 123320890, 123320891, 123321139, 123322789; mitochondrial enoyl-[acyl-carrier protein] reductase / trans-2-enoyl-CoA reductase: 123316730.
17. Decanoyl-[acp] + Malonyl-[acyl-carrier protein] => 3-Oxododecanoyl-[acp]. Decanoyl-[acp] + Malonyl-[acyl-carrier protein] <=> 3-Oxododecanoyl-[acp] + CO2 + Acyl-carrier protein (R04963, EC 2.3.1.179, 2.3.1.85). Catalysed by fatty acid synthase, animal type: 123308581, 123309761, 123318444, 123320890, 123320891, 123321139, 123322789; 3-oxoacyl-[acyl-carrier-protein] synthase II: 123313007.
18. 3-Oxododecanoyl-[acp] <=> (3R)-3-Hydroxydodecanoyl-[acyl-carrier protein]. (3R)-3-Hydroxydodecanoyl-[acyl-carrier protein] + NADP+ <=> 3-Oxododecanoyl-[acp] + NADPH + H+ (R04964, EC 2.3.1.85). Catalysed by fatty acid synthase, animal type: 123308581, 123309761, 123318444, 123320890, 123320891, 123321139, 123322789.
19. (3R)-3-Hydroxydodecanoyl-[acyl-carrier protein] <=> trans-Dodec-2-enoyl-[acp]. (3R)-3-Hydroxydodecanoyl-[acyl-carrier protein] <=> trans-Dodec-2-enoyl-[acp] + H2O (R04965, EC 2.3.1.85). Catalysed by fatty acid synthase, animal type: 123308581, 123309761, 123318444, 123320890, 123320891, 123321139, 123322789.
20. trans-Dodec-2-enoyl-[acp] <=> Dodecanoyl-[acyl-carrier protein]. Dodecanoyl-[acyl-carrier protein] + NADP+ <=> trans-Dodec-2-enoyl-[acp] + NADPH + H+ (R04725, EC 2.3.1.85, 1.3.1.-). Catalysed by fatty acid synthase, animal type: 123308581, 123309761, 123318444, 123320890, 123320891, 123321139, 123322789; mitochondrial enoyl-[acyl-carrier protein] reductase / trans-2-enoyl-CoA reductase: 123316730.
21. Dodecanoyl-[acyl-carrier protein] + Malonyl-[acyl-carrier protein] => 3-Oxotetradecanoyl-[acp]. Dodecanoyl-[acyl-carrier protein] + Malonyl-[acyl-carrier protein] <=> 3-Oxotetradecanoyl-[acp] + CO2 + Acyl-carrier protein (R04726, EC 2.3.1.179, 2.3.1.85). Catalysed by fatty acid synthase, animal type: 123308581, 123309761, 123318444, 123320890, 123320891, 123321139, 123322789; 3-oxoacyl-[acyl-carrier-protein] synthase II: 123313007.
22. 3-Oxotetradecanoyl-[acp] <=> (3R)-3-Hydroxytetradecanoyl-[acyl-carrier protein]. (3R)-3-Hydroxytetradecanoyl-[acyl-carrier protein] + NADP+ <=> 3-Oxotetradecanoyl-[acp] + NADPH + H+ (R04566, EC 2.3.1.85). Catalysed by fatty acid synthase, animal type: 123308581, 123309761, 123318444, 123320890, 123320891, 123321139, 123322789.
23. (3R)-3-Hydroxytetradecanoyl-[acyl-carrier protein] <=> trans-Tetradec-2-enoyl-[acp]. (3R)-3-Hydroxytetradecanoyl-[acyl-carrier protein] <=> trans-Tetradec-2-enoyl-[acp] + H2O (R04568, EC 2.3.1.85). Catalysed by fatty acid synthase, animal type: 123308581, 123309761, 123318444, 123320890, 123320891, 123321139, 123322789.
24. trans-Tetradec-2-enoyl-[acp] <=> Tetradecanoyl-[acp]. Tetradecanoyl-[acp] + NADP+ <=> trans-Tetradec-2-enoyl-[acp] + NADPH + H+ (R04967, EC 2.3.1.85, 1.3.1.-). Catalysed by fatty acid synthase, animal type: 123308581, 123309761, 123318444, 123320890, 123320891, 123321139, 123322789; mitochondrial enoyl-[acyl-carrier protein] reductase / trans-2-enoyl-CoA reductase: 123316730.
25. Tetradecanoyl-[acp] + Malonyl-[acyl-carrier protein] => 3-Oxohexadecanoyl-[acp]. Tetradecanoyl-[acp] + Malonyl-[acyl-carrier protein] <=> 3-Oxohexadecanoyl-[acp] + CO2 + Acyl-carrier protein (R04968, EC 2.3.1.179, 2.3.1.85). Catalysed by fatty acid synthase, animal type: 123308581, 123309761, 123318444, 123320890, 123320891, 123321139, 123322789; 3-oxoacyl-[acyl-carrier-protein] synthase II: 123313007.
26. 3-Oxohexadecanoyl-[acp] <=> (3R)-3-Hydroxypalmitoyl-[acyl-carrier protein]. (3R)-3-Hydroxypalmitoyl-[acyl-carrier protein] + NADP+ <=> 3-Oxohexadecanoyl-[acp] + NADPH + H+ (R04543, EC 2.3.1.85). Catalysed by fatty acid synthase, animal type: 123308581, 123309761, 123318444, 123320890, 123320891, 123321139, 123322789.
27. (3R)-3-Hydroxypalmitoyl-[acyl-carrier protein] <=> trans-Hexadec-2-enoyl-[acp]. (3R)-3-Hydroxypalmitoyl-[acyl-carrier protein] <=> trans-Hexadec-2-enoyl-[acp] + H2O (R04544, EC 2.3.1.85). Catalysed by fatty acid synthase, animal type: 123308581, 123309761, 123318444, 123320890, 123320891, 123321139, 123322789.
28. trans-Hexadec-2-enoyl-[acp] <=> Hexadecanoyl-[acp]. Hexadecanoyl-[acp] + NADP+ <=> trans-Hexadec-2-enoyl-[acp] + NADPH + H+ (R04970, EC 2.3.1.85, 1.3.1.-). Catalysed by fatty acid synthase, animal type: 123308581, 123309761, 123318444, 123320890, 123320891, 123321139, 123322789; mitochondrial enoyl-[acyl-carrier protein] reductase / trans-2-enoyl-CoA reductase: 123316730.

Reaction sequence 2
1. Acetyl-CoA <=> Malonyl-CoA. ATP + Acetyl-CoA + HCO3- <=> ADP + Orthophosphate + Malonyl-CoA (R00742, EC 6.4.1.2). Catalysed by acetyl-CoA carboxylase / biotin carboxylase 1: 123319781.
2. Malonyl-CoA => Malonyl-[acyl-carrier protein]. Malonyl-CoA + Acyl-carrier protein <=> CoA + Malonyl-[acyl-carrier protein] (R01626, EC 2.3.1.39, 2.3.1.85). Catalysed by [acyl-carrier-protein] S-malonyltransferase: beg (123320292); fatty acid synthase, animal type: 123308581, 123309761, 123318444, 123320890, 123320891, 123321139, 123322789.
3. From the substrate of step 1: Acetyl-CoA => Acetyl-[acyl-carrier protein]. Acetyl-CoA + Acyl-carrier protein <=> CoA + Acetyl-[acyl-carrier protein] (R01624, EC 2.3.1.85). Catalysed by fatty acid synthase, animal type: 123308581, 123309761, 123318444, 123320890, 123320891, 123321139, 123322789.
4. Acetyl-[acyl-carrier protein] + Malonyl-[acyl-carrier protein] => Acetoacetyl-[acp]. Reaction R04355 (123308581, 123309761, 123318444, 123320890, 123320891, 123321139, 123322789, 123313007), as in step 1 of reaction sequence 1.

Further reactions
  Hexadecanoic acid => Palmitoyl-CoA. ATP + Hexadecanoic acid + CoA <=> AMP + Palmitoyl-CoA + Diphosphate (R01280, EC 6.2.1.3). Catalysed by long-chain-fatty-acid---CoA ligase: Acsl (123312569), 123317592; long-chain-fatty-acid---CoA ligase: bgm (123321335).
  Acyl-[acyl-carrier protein] + Malonyl-[acyl-carrier protein] => 3-Oxoacyl-[acyl-carrier protein]. Acyl-[acyl-carrier protein] + Malonyl-[acyl-carrier protein] <=> 3-Oxoacyl-[acyl-carrier protein] + CO2 + Acyl-carrier protein (R02768, EC 2.3.1.179). Catalysed by 3-oxoacyl-[acyl-carrier-protein] synthase II: 123313007.
  trans-2,3-Dehydroacyl-[acyl-carrier protein] <=> Acyl-[acyl-carrier protein]. Acyl-[acyl-carrier protein] + NADP+ <=> trans-2,3-Dehydroacyl-[acyl-carrier protein] + NADPH + H+ (R01404, EC 1.3.1.-). Catalysed by fatty acid synthase, animal type: 123308581, 123309761, 123318444, 123320890, 123320891, 123321139, 123322789; mitochondrial enoyl-[acyl-carrier protein] reductase / trans-2-enoyl-CoA reductase: 123316730.
  Hexadecanoyl-[acp] + Malonyl-[acyl-carrier protein] => 3-Oxostearoyl-[acp]. Hexadecanoyl-[acp] + Malonyl-[acyl-carrier protein] <=> 3-Oxostearoyl-[acp] + Acyl-carrier protein + CO2 (R07762, EC 2.3.1.179). Catalysed by 3-oxoacyl-[acyl-carrier-protein] synthase II: 123313007.
  Tetradecanoyl-[acp] => Tetradecanoic acid. Tetradecanoyl-[acp] + H2O <=> Acyl-carrier protein + Tetradecanoic acid (R08159, EC 3.1.2.14). Catalysed by fatty acid synthase, animal type: 123308581, 123309761, 123318444, 123320890, 123320891, 123321139, 123322789.
  Hexadecanoyl-[acp] => Hexadecanoic acid. Hexadecanoyl-[acp] + H2O <=> Acyl-carrier protein + Hexadecanoic acid (R01706, EC 2.3.1.85). Catalysed by fatty acid synthase, animal type: 123308581, 123309761, 123318444, 123320890, 123320891, 123321139, 123322789.
  Malonyl-CoA + Acetyl-CoA => Long-chain fatty acid. Acetyl-CoA + n Malonyl-CoA + 2n NADPH + 2n H+ <=> Long-chain fatty acid + n CO2 + 2n NADP+ + (n+1) CoA + n H2O (R05188, EC 2.3.1.85). Catalysed by fatty acid synthase, animal type: 123308581, 123309761, 123318444, 123320890, 123320891, 123321139, 123322789.
  Long-chain fatty acid => Long-chain acyl-CoA. ATP + Long-chain fatty acid + CoA <=> AMP + Diphosphate + Long-chain acyl-CoA (R00390, EC 6.2.1.3). Catalysed by long-chain-fatty-acid---CoA ligase: Acsl, 123317592; long-chain-fatty-acid---CoA ligase: bgm.
  Malonate => Malonyl-CoA. ATP + Malonate + CoA <=> AMP + Diphosphate + Malonyl-CoA (R12300, EC 6.2.1.76, 6.2.1.-). Catalysed by malonyl-CoA/methylmalonyl-CoA synthetase: Acsf3 (123307725).

Other genes on the map
  123317467: estradiol 17-beta-dehydrogenase 8 [K13370; EC 1.1.1.62, 1.1.1.239]

Compounds on the reference map, across all species
Acetyl-CoA; Malonyl-CoA; Palmitoyl-CoA; Acyl-[acyl-carrier protein]; Acyl-carrier protein; Hexadecanoic acid; Malonate; Long-chain fatty acid; 3-Oxoacyl-[acyl-carrier protein]; trans-2,3-Dehydroacyl-[acyl-carrier protein]; (9Z)-Octadecenoic acid; Oleoyl-[acyl-carrier protein]; Malonyl-[acyl-carrier protein]; (3R)-3-Hydroxyacyl-[acyl-carrier protein]; Octadecanoic acid; Decanoic acid; Dodecanoic acid; Long-chain acyl-CoA; Acetyl-[acyl-carrier protein]; Octadecanoyl-[acyl-carrier protein]; cis-Dec-3-enoyl-[acp]; But-2-enoyl-[acyl-carrier protein]; (3R)-3-Hydroxybutanoyl-[acyl-carrier protein]; (3R)-3-Hydroxydecanoyl-[acyl-carrier protein]; (3R)-3-Hydroxyoctanoyl-[acyl-carrier protein]; (3R)-3-Hydroxypalmitoyl-[acyl-carrier protein]; (3R)-3-Hydroxytetradecanoyl-[acyl-carrier protein]; Dodecanoyl-[acyl-carrier protein]; Acetoacetyl-[acp]; Butyryl-[acp]; 3-Oxohexanoyl-[acp]; (3R)-3-Hydroxyhexanoyl-[acyl-carrier protein]; trans-Hex-2-enoyl-[acp]; Hexanoyl-[acp]; 3-Oxooctanoyl-[acp]; trans-Oct-2-enoyl-[acp]; Octanoyl-[acp]; 3-Oxodecanoyl-[acp]; trans-Dec-2-enoyl-[acp]; Decanoyl-[acp]; 3-Oxododecanoyl-[acp]; (3R)-3-Hydroxydodecanoyl-[acyl-carrier protein]; trans-Dodec-2-enoyl-[acp]; 3-Oxotetradecanoyl-[acp]; trans-Tetradec-2-enoyl-[acp]; Tetradecanoyl-[acp]; 3-Oxohexadecanoyl-[acp]; trans-Hexadec-2-enoyl-[acp]; Hexadecanoyl-[acp]; Octanoic acid; Tetradecanoic acid; (9Z)-Hexadecenoic acid; 3-Oxostearoyl-[acp]; (3R)-3-Hydroxyoctadecanoyl-[acyl-carrier protein]; (2E)-Octadecenoyl-[acp]; Hexadecenoyl-[acyl-carrier protein]; Long-chain acyl-[acyl-carrier protein]; n-7 Unsaturated acyl-[acyl-carrier protein]

Name of this pathway: Fatty acid biosynthesis - Coccinella septempunctata (seven-spotted ladybird)
KEGG pathway cset00061
Class: Metabolism > Lipid metabolism

Modules complete in this genome
  beta-Oxidation, acyl-CoA synthesis (M00086)
  Fatty acid biosynthesis, initiation (M00082)
  Fatty acid biosynthesis, elongation (M00083)

Related pathways
  Citrate cycle (TCA cycle); Fatty acid elongation; Fatty acid degradation; beta-Alanine metabolism; Glycerolipid metabolism; Glycerophospholipid metabolism; Pyruvate metabolism; Lipoic acid metabolism
